Riboflavin biosynthesis in Rhodococcus triatomae

Class: Cofactor biosynthesis. Proteins placed by automatic annotation (unreviewed entries).

Sub-pathway: 2-hydroxy-3-oxobutyl phosphate from D-ribulose 5-phosphate
Step 1 of 1: 3,4-dihydroxy-2-butanone-4-phosphate synthase (EC 4.1.99.12); GTP cyclohydrolase II (EC 3.5.4.25). Genes: ribBA (SAMN05444695_107111, A0A1G8KE16)
  D-ribulose 5-phosphate = (2S)-2-hydroxy-3-oxobutyl phosphate + formate + H(+) [RHEA:18457]
  GTP + 4 H2O = 2,5-diamino-6-hydroxy-4-(5-phosphoribosylamino)-pyrimidine + formate + 2 phosphate + 3 H(+) [RHEA:23704]

Sub-pathway: 5-amino-6-(D-ribitylamino)uracil from GTP
Step 2 of 4: diaminohydroxyphosphoribosylaminopyrimidine deaminase (EC 3.5.4.26); 5-amino-6-(5-phosphoribosylamino)uracil reductase (EC 1.1.1.193). Genes: SAMN05444695_107113 (A0A1G8KEC4)
  2,5-diamino-6-hydroxy-4-(5-phosphoribosylamino)-pyrimidine + H2O + H(+) = 5-amino-6-(5-phospho-D-ribosylamino)uracil + NH4(+) [RHEA:21868]
  5-amino-6-(5-phospho-D-ribitylamino)uracil + NADP(+) = 5-amino-6-(5-phospho-D-ribosylamino)uracil + NADPH + H(+) [RHEA:17845]

Sub-pathway: riboflavin from 2-hydroxy-3-oxobutyl phosphate and 5-amino-6-(D-ribitylamino)uracil
Step 1 of 2: 6,7-dimethyl-8-ribityllumazine synthase (EC 2.5.1.78). Genes: ribH (SAMN05444695_107110, A0A1G8KDY7), ribH (SAMN05444695_10975, A0A1G8M174)
  (2S)-2-hydroxy-3-oxobutyl phosphate + 5-amino-6-(D-ribitylamino)uracil = 6,7-dimethyl-8-(1-D-ribityl)lumazine + phosphate + 2 H2O + H(+) [RHEA:26152]
